Organism: Copsychus sechellarum. Proteins placed by automatic annotation (unreviewed entries).

Sub-pathway: phosphatidylglycerol from CDP-diacylglycerol
Step 1 of 2: CDP-diacylglycerol--glycerol-3-phosphate 1-phosphatidyltransferase (EC 2.7.8.5). Genes: Pgs1 (COPSEC_R04050, A0A851VGJ7)
  a CDP-1,2-diacyl-sn-glycerol + sn-glycerol 3-phosphate = a 1,2-diacyl-sn-glycero-3-phospho-(1'-sn-glycero-3'-phosphate) + CMP + H(+) [RHEA:12593]

Pathway: phosphatidylglycerol biosynthesis (phospholipid metabolism) in Copsychus sechellarum.
